One subsystem of EMBL GEMs Gracilimonas tropica DSM 19535, a genome-scale metabolic model of Gracilimonas tropica DSM 19535: 83 reactions and 33 genes.
The model file names no subsystems; reactions are grouped by the subsystem or pathway that their identifiers have in BiGG, VMH, KEGG or MetaCyc, so a group may be only a fragment of its pathway.

1. H+/Isovalerate symport (periplasm)
   H+ [periplasm] + 3-Methylbutanoic acid [periplasm] -> H+ [cytosol] + 3-Methylbutanoic acid [cytosol]
   Genes: WP_020403209.1

2. Na+/Isovalerate symport (periplasm)
   Sodium [periplasm] + 3-Methylbutanoic acid [periplasm] -> Sodium [cytosol] + 3-Methylbutanoic acid [cytosol]
   Genes: WP_020403209.1

3. 4 hydroxyphenylacetate transport in via proton symport periplasm
   H+ [periplasm] + 4-Hydroxyphenylacetate [periplasm] -> H+ [cytosol] + 4-Hydroxyphenylacetate [cytosol]
   Genes: WP_020402753.1

4. Acetate reversible transport via proton symport (periplasm)
   Acetate [periplasm] + H+ [periplasm] <-> Acetate [cytosol] + H+ [cytosol]
   Genes: WP_020403209.1

5. Na+/Acetate symport (periplasm)
   Acetate [periplasm] + Sodium [periplasm] <-> Acetate [cytosol] + Sodium [cytosol]
   Genes: WP_020403209.1

6. Arginine/agmatine antiport (periplasm)
   Agmatine [cytosol] + L-Arginine [periplasm] <-> L-Arginine [cytosol] + Agmatine [periplasm]
   Genes: WP_020401891.1

7. L-asparagine reversible transport via proton symport (periplasm)
   L-Asparagine [periplasm] + H+ [periplasm] <-> L-Asparagine [cytosol] + H+ [cytosol]

8. Arsenite transporter via sodium antiport (periplasm)
   Arsenite [cytosol] + Sodium [periplasm] -> Sodium [cytosol] + Arsenite [periplasm]
   Genes: WP_020402360.1

9. L-aspartate transport in via proton symport (periplasm)
   L-Aspartate [periplasm] + H+ [periplasm] -> L-Aspartate [cytosol] + H+ [cytosol]
   Genes: WP_020401778.1

10. Butyrate transport via proton symport, reversible (periplasm)
   Butyrate (n-C4:0) [periplasm] + H+ [periplasm] <-> Butyrate (n-C4:0) [cytosol] + H+ [cytosol]
   Genes: WP_020403209.1

11. Butyrate transport via sodium symport (periplasm)
   Butyrate (n-C4:0) [periplasm] + Sodium [periplasm] -> Butyrate (n-C4:0) [cytosol] + Sodium [cytosol]
   Genes: WP_020403209.1

12. Cadmium (Cd+2) transport out via proton antiport (periplasm)
   Cadmium [cytosol] + H+ [periplasm] + Potassium [periplasm] -> H+ [cytosol] + Potassium [cytosol] + Cadmium [periplasm]
   Genes: (WP_020403589.1 and WP_020403875.1 and WP_020403943.1 and WP_020403944.1) or (WP_020403875.1 and WP_020404894.1 and WP_020404895.1 and WP_083909928.1)

13. CO2 transporter via diffusion (periplasm)
   CO2 [periplasm] <-> CO2 [cytosol]
   Genes: none (spontaneous)

14. Cobalt transport out via proton antiporter (periplasm)
   Co2+ [cytosol] + H+ [periplasm] + Potassium [periplasm] -> H+ [cytosol] + Potassium [cytosol] + Co2+ [periplasm]
   Genes: (WP_020403589.1 and WP_020403875.1 and WP_020403943.1 and WP_020403944.1) or (WP_020403875.1 and WP_020404894.1 and WP_020404895.1 and WP_083909928.1)

15. L-cysteine export via facilitated transport
   L-Cysteine [cytosol] -> L-Cysteine [periplasm]
   Genes: WP_020404340.1

16. Ethanol reversible transport via diffusion (periplasm)
   Ethanol [periplasm] <-> Ethanol [cytosol]
   Genes: none (spontaneous)

17. Fatty-acid--CoA ligase (isobutanoate transport via vectoral Co-A coupling)
   ATP [cytosol] + CoA [cytosol] + H+ [periplasm] + Isobutyrate [periplasm] -> AMP [cytosol] + H+ [cytosol] + Diphosphate [cytosol] + Isobutyryl-CoA [cytosol]

18. Iron (III) transport via ABC system (GTP) (periplasm)
   GTP [cytosol] + H2O [cytosol] + Fe3+ [periplasm] -> Fe3+ [cytosol] + GDP [cytosol] + H+ [cytosol] + Phosphate [cytosol]
   Genes: WP_020402008.1

19. Enterochelin transport (secretion)
   Enterochelin [cytosol] + H+ [periplasm] -> H+ [cytosol] + Enterochelin [periplasm]

20. Sn-glycerol-3-phosphoethanolamine transport via ABC system (periplasm)
   ATP [cytosol] + H2O [cytosol] + Sn-Glycero-3-phosphoethanolamine [periplasm] -> ADP [cytosol] + Sn-Glycero-3-phosphoethanolamine [cytosol] + H+ [cytosol] + Phosphate [cytosol]

21. Sn-glycerol-3-phosphoglycerol transport via ABC system (periplasm)
   ATP [cytosol] + H2O [cytosol] + Glycerophosphoglycerol [periplasm] -> ADP [cytosol] + Glycerophosphoglycerol [cytosol] + H+ [cytosol] + Phosphate [cytosol]

22. D-galacturonate transport via proton symport, reversible (periplasm)
   D-Galacturonate [periplasm] + H+ [periplasm] <-> D-Galacturonate [cytosol] + H+ [cytosol]
   Genes: WP_020404099.1

23. D-glucose transport in via proton symport (periplasm)
   D-Glucose [periplasm] + H+ [periplasm] -> D-Glucose [cytosol] + H+ [cytosol]

24. D-glucuronate transport via proton symport, reversible (periplasm)
   D-Glucuronate [periplasm] + H+ [periplasm] <-> D-Glucuronate [cytosol] + H+ [cytosol]
   Genes: WP_020404099.1

25. L-glutamate transport via proton symport, reversible (periplasm)
   L-Glutamate [periplasm] + H+ [periplasm] <-> L-Glutamate [cytosol] + H+ [cytosol]
   Genes: WP_020401778.1

26. Sn-Glycerol 3-phosphate transport via ABC system (periplasm), EC 3.6.3.20
   ATP [cytosol] + H2O [cytosol] + Glycerol 3-phosphate [periplasm] -> ADP [cytosol] + Glycerol 3-phosphate [cytosol] + H+ [cytosol] + Phosphate [cytosol]

27. Glycerol transport via channel (periplasm)
   Glycerol [cytosol] <-> Glycerol [periplasm]
   Genes: none (spontaneous)

28. H2O transport via diffusion (periplasm)
   H2O [periplasm] <-> H2O [cytosol]
   Genes: WP_020403542.1 (can also be spontaneous)

29. Hexanoate transport via proton symport, reversible (periplasm)
   H+ [periplasm] + Hexanoate (n-C6:0) [periplasm] <-> H+ [cytosol] + Hexanoate (n-C6:0) [cytosol]

30. Na+/myo-inositol symporter (periplasm)
   Myo-Inositol [periplasm] + Sodium [periplasm] -> Myo-Inositol [cytosol] + Sodium [cytosol]
   Genes: WP_020403808.1

31. Melibiose transport in via symport (periplasm)
   H+ [periplasm] + Melibiose [periplasm] -> H+ [cytosol] + Melibiose [cytosol]
   Genes: WP_020403143.1

32. Methanol reversible transport via diffusion (periplasm)
   Methanol [periplasm] <-> Methanol [cytosol]
   Genes: none (spontaneous)

33. Manganese (Mn+2) transport in via proton symport (periplasm)
   H+ [periplasm] + Mn2+ [periplasm] -> H+ [cytosol] + Mn2+ [cytosol]
   Genes: WP_020401602.1

34. Nickel transport out via antiport (periplasm)
   Nickel [cytosol] + H+ [periplasm] + Potassium [periplasm] -> H+ [cytosol] + Potassium [cytosol] + Nickel [periplasm]
   Genes: (WP_020403589.1 and WP_020403875.1 and WP_020403943.1 and WP_020403944.1) or (WP_020403875.1 and WP_020404894.1 and WP_020404895.1 and WP_083909928.1)

35. NMN permease (periplasm)
   NMN [periplasm] -> NMN [cytosol]
   Genes: WP_020403927.1

36. Oxalate:Formate antiporter (periplasm)
   Formate [cytosol] + Oxalate [periplasm] <-> Oxalate [cytosol] + Formate [periplasm]

37. Phosphatidate transport via ABC system (n-C12:0, periplasm)
   ATP [cytosol] + H2O [cytosol] + 1,2-didodecanoyl-sn-glycerol 3-phosphate [cytosol] -> ADP [cytosol] + H+ [cytosol] + Phosphate [cytosol] + 1,2-didodecanoyl-sn-glycerol 3-phosphate [periplasm]
   Genes: WP_020401630.1 or WP_020402993.1

38. Phosphatidate transport via ABC system (n-C14:0, periplasm)
   ATP [cytosol] + H2O [cytosol] + 1,2-ditetradecanoyl-sn-glycerol 3-phosphate [cytosol] -> ADP [cytosol] + H+ [cytosol] + Phosphate [cytosol] + 1,2-ditetradecanoyl-sn-glycerol 3-phosphate [periplasm]
   Genes: WP_020401630.1 or WP_020402993.1

39. Phosphatidate transport via ABC system (n-C14:1, periplasm)
   ATP [cytosol] + H2O [cytosol] + 1,2-ditetradec-7-enoyl-sn-glycerol 3-phosphate [cytosol] -> ADP [cytosol] + H+ [cytosol] + Phosphate [cytosol] + 1,2-ditetradec-7-enoyl-sn-glycerol 3-phosphate [periplasm]
   Genes: WP_020401630.1 or WP_020402993.1

40. Phosphatidate transport via ABC system (n-C16:0, periplasm)
   ATP [cytosol] + H2O [cytosol] + 1,2-dihexadecanoyl-sn-glycerol 3-phosphate [cytosol] -> ADP [cytosol] + H+ [cytosol] + Phosphate [cytosol] + 1,2-dihexadecanoyl-sn-glycerol 3-phosphate [periplasm]
   Genes: WP_020401630.1 or WP_020402993.1

41. Phosphatidate transport via ABC system (n-C16:1, periplasm)
   ATP [cytosol] + H2O [cytosol] + 1,2-dihexadec-9-enoyl-sn-glycerol 3-phosphate [cytosol] -> ADP [cytosol] + H+ [cytosol] + Phosphate [cytosol] + 1,2-dihexadec-9-enoyl-sn-glycerol 3-phosphate [periplasm]
   Genes: WP_020401630.1 or WP_020402993.1

42. Phosphatidate transport via ABC system (n-C18:0, periplasm)
   ATP [cytosol] + H2O [cytosol] + 1,2-dioctadecanoyl-sn-glycerol 3-phosphate [cytosol] -> ADP [cytosol] + H+ [cytosol] + Phosphate [cytosol] + 1,2-dioctadecanoyl-sn-glycerol 3-phosphate [periplasm]
   Genes: WP_020401630.1 or WP_020402993.1

43. Phosphatidate transport via ABC system (n-C18:1, periplasm)
   ATP [cytosol] + H2O [cytosol] + 1,2-dioctadec-11-enoyl-sn-glycerol 3-phosphate [cytosol] -> ADP [cytosol] + H+ [cytosol] + Phosphate [cytosol] + 1,2-dioctadec-11-enoyl-sn-glycerol 3-phosphate [periplasm]
   Genes: WP_020401630.1 or WP_020402993.1

44. Phosphatidylethanolamine transport via ABC system (n-C12:0, periplasm)
   ATP [cytosol] + H2O [cytosol] + Phosphatidylethanolamine (didodecanoyl, n-C12:0) [cytosol] -> ADP [cytosol] + H+ [cytosol] + Phosphate [cytosol] + Phosphatidylethanolamine (didodecanoyl, n-C12:0) [periplasm]
   Genes: WP_020401630.1 or WP_020402993.1

45. Phosphatidylethanolamine transport via ABC system (n-C14:0, periplasm)
   ATP [cytosol] + H2O [cytosol] + Phosphatidylethanolamine (ditetradecanoyl, n-C14:0) [cytosol] -> ADP [cytosol] + H+ [cytosol] + Phosphate [cytosol] + Phosphatidylethanolamine (ditetradecanoyl, n-C14:0) [periplasm]
   Genes: WP_020401630.1 or WP_020402993.1

46. Phosphatidylethanolamine transport via ABC system (n-C14:1, periplasm)
   ATP [cytosol] + H2O [cytosol] + Phosphatidylethanolamine (ditetradec-7-enoyl, n-C14:1) [cytosol] -> ADP [cytosol] + H+ [cytosol] + Phosphate [cytosol] + Phosphatidylethanolamine (ditetradec-7-enoyl, n-C14:1) [periplasm]
   Genes: WP_020401630.1 or WP_020402993.1

47. Phosphatidylethanolamine transport via ABC system (n-C16:0, periplasm)
   ATP [cytosol] + H2O [cytosol] + Phosphatidylethanolamine (dihexadecanoyl, n-C16:0) [cytosol] -> ADP [cytosol] + H+ [cytosol] + Phosphate [cytosol] + Phosphatidylethanolamine (dihexadecanoyl, n-C16:0) [periplasm]
   Genes: WP_020401630.1 or WP_020402993.1

48. Phosphatidylethanolamine transport via ABC system (n-C16:1, periplasm)
   ATP [cytosol] + H2O [cytosol] + Phosphatidylethanolamine (dihexadec-9enoyl, n-C16:1) [cytosol] -> ADP [cytosol] + H+ [cytosol] + Phosphate [cytosol] + Phosphatidylethanolamine (dihexadec-9enoyl, n-C16:1) [periplasm]
   Genes: WP_020401630.1 or WP_020402993.1

49. Phosphatidylethanolamine transport via ABC system (n-C18:0, periplasm)
   ATP [cytosol] + H2O [cytosol] + Phosphatidylethanolamine (dioctadecanoyl, n-C18:0) [cytosol] -> ADP [cytosol] + H+ [cytosol] + Phosphate [cytosol] + Phosphatidylethanolamine (dioctadecanoyl, n-C18:0) [periplasm]
   Genes: WP_020401630.1 or WP_020402993.1

50. Phosphatidylethanolamine transport via ABC system (n-C18:1, periplasm)
   ATP [cytosol] + H2O [cytosol] + Phosphatidylethanolamine (dioctadec-11-enoyl, n-C18:1) [cytosol] -> ADP [cytosol] + H+ [cytosol] + Phosphate [cytosol] + Phosphatidylethanolamine (dioctadec-11-enoyl, n-C18:1) [periplasm]
   Genes: WP_020401630.1 or WP_020402993.1

51. Phosphatidylglycerol transport via ABC system (n-C12:0, periplasm)
   ATP [cytosol] + H2O [cytosol] + Phosphatidylglycerol (didodecanoyl, n-C12:0) [cytosol] -> ADP [cytosol] + H+ [cytosol] + Phosphate [cytosol] + Phosphatidylglycerol (didodecanoyl, n-C12:0) [periplasm]
   Genes: WP_020401630.1 or WP_020402993.1

52. Phosphatidylglycerol transport via ABC system (n-C14:0, periplasm)
   ATP [cytosol] + H2O [cytosol] + Phosphatidylglycerol (ditetradecanoyl, n-C14:0) [cytosol] -> ADP [cytosol] + H+ [cytosol] + Phosphate [cytosol] + Phosphatidylglycerol (ditetradecanoyl, n-C14:0) [periplasm]
   Genes: WP_020401630.1 or WP_020402993.1

53. Phosphatidylglycerol transport via ABC system (n-C14:1, periplasm)
   ATP [cytosol] + H2O [cytosol] + Phosphatidylglycerol (ditetradec-7-enoyl, n-C14:1) [cytosol] -> ADP [cytosol] + H+ [cytosol] + Phosphate [cytosol] + Phosphatidylglycerol (ditetradec-7-enoyl, n-C14:1) [periplasm]
   Genes: WP_020401630.1 or WP_020402993.1

54. Phosphatidylglycerol transport via ABC system (n-C16:0, periplasm)
   ATP [cytosol] + H2O [cytosol] + Phosphatidylglycerol (dihexadecanoyl, n-C16:0) [cytosol] -> ADP [cytosol] + H+ [cytosol] + Phosphate [cytosol] + Phosphatidylglycerol (dihexadecanoyl, n-C16:0) [periplasm]
   Genes: WP_020401630.1 or WP_020402993.1

55. Phosphatidylglycerol transport via ABC system (n-C16:1, periplasm)
   ATP [cytosol] + H2O [cytosol] + Phosphatidylglycerol (dihexadec-9-enoyl, n-C16:1) [cytosol] -> ADP [cytosol] + H+ [cytosol] + Phosphate [cytosol] + Phosphatidylglycerol (dihexadec-9-enoyl, n-C16:1) [periplasm]
   Genes: WP_020401630.1 or WP_020402993.1

56. Phosphatidylglycerol transport via ABC system (n-C18:0, periplasm)
   ATP [cytosol] + H2O [cytosol] + Phosphatidylglycerol (dioctadecanoyl, n-C18:0) [cytosol] -> ADP [cytosol] + H+ [cytosol] + Phosphate [cytosol] + Phosphatidylglycerol (dioctadecanoyl, n-C18:0) [periplasm]
   Genes: WP_020401630.1 or WP_020402993.1

57. Phosphatidylglycerol transport via ABC system (n-C18:1, periplasm)
   ATP [cytosol] + H2O [cytosol] + Phosphatidylglycerol (dioctadec-11-enoyl, n-C18:1) [cytosol] -> ADP [cytosol] + H+ [cytosol] + Phosphate [cytosol] + Phosphatidylglycerol (dioctadec-11-enoyl, n-C18:1) [periplasm]
   Genes: WP_020401630.1 or WP_020402993.1

58. Phosphatidylglycerophosphate transport via ABC system (n-C12:0, periplasm)
   ATP [cytosol] + H2O [cytosol] + Phosphatidylglycerophosphate (didodecanoyl, n-C12:0) [cytosol] -> ADP [cytosol] + H+ [cytosol] + Phosphate [cytosol] + Phosphatidylglycerophosphate (didodecanoyl, n-C12:0) [periplasm]
   Genes: WP_020401630.1 or WP_020402993.1

59. Phosphatidylglycerophosphate transport via ABC system (n-C14:0, periplasm)
   ATP [cytosol] + H2O [cytosol] + Phosphatidylglycerophosphate (ditetradecanoyl, n-C14:0) [cytosol] -> ADP [cytosol] + H+ [cytosol] + Phosphate [cytosol] + Phosphatidylglycerophosphate (ditetradecanoyl, n-C14:0) [periplasm]
   Genes: WP_020401630.1 or WP_020402993.1

60. Phosphatidylglycerophosphate transport via ABC system (n-C14:1, periplasm)
   ATP [cytosol] + H2O [cytosol] + Phosphatidylglycerophosphate (ditetradec-7-enoyl, n-C14:1) [cytosol] -> ADP [cytosol] + H+ [cytosol] + Phosphate [cytosol] + Phosphatidylglycerophosphate (ditetradec-7-enoyl, n-C14:1) [periplasm]
   Genes: WP_020401630.1 or WP_020402993.1

61. Phosphatidylglycerophosphate transport via ABC system (n-C16:0, periplasm)
   ATP [cytosol] + H2O [cytosol] + Phosphatidylglycerophosphate (dihexadecanoyl, n-C16:0) [cytosol] -> ADP [cytosol] + H+ [cytosol] + Phosphate [cytosol] + Phosphatidylglycerophosphate (dihexadecanoyl, n-C16:0) [periplasm]
   Genes: WP_020401630.1 or WP_020402993.1

62. Phosphatidylglycerophosphate transport via ABC system (n-C16:1, periplasm)
   ATP [cytosol] + H2O [cytosol] + Phosphatidylglycerophosphate (dihexadec-9-enoyl, n-C16:1) [cytosol] -> ADP [cytosol] + H+ [cytosol] + Phosphate [cytosol] + Phosphatidylglycerophosphate (dihexadec-9-enoyl, n-C16:1) [periplasm]
   Genes: WP_020401630.1 or WP_020402993.1

63. Phosphatidylglycerophosphate transport via ABC system (n-C18:0, periplasm)
   ATP [cytosol] + H2O [cytosol] + Phosphatidylglycerophosphate (dioctadecanoyl, n-C18:0) [cytosol] -> ADP [cytosol] + H+ [cytosol] + Phosphate [cytosol] + Phosphatidylglycerophosphate (dioctadecanoyl, n-C18:0) [periplasm]
   Genes: WP_020401630.1 or WP_020402993.1

64. Phosphatidylglycerophosphate transport via ABC system (n-C18:1, periplasm)
   ATP [cytosol] + H2O [cytosol] + Phosphatidylglycerophosphate (dioctadec-11-enoyl, n-C18:1) [cytosol] -> ADP [cytosol] + H+ [cytosol] + Phosphate [cytosol] + Phosphatidylglycerophosphate (dioctadec-11-enoyl, n-C18:1) [periplasm]
   Genes: WP_020401630.1 or WP_020402993.1

65. Protoheme transport via ABC system (periplasm), EC 3.6.3.41
   ATP [cytosol] + H2O [cytosol] + Protoheme [cytosol] -> ADP [cytosol] + H+ [cytosol] + Phosphate [cytosol] + Protoheme [periplasm]
   Genes: WP_020403328.1 and WP_020403684.1 and WP_020404387.1

66. Inorganic diphosphatase (one proton translocation) (periplasm), EC 3.6.1.1
   H2O [cytosol] + Diphosphate [cytosol] -> 2 Phosphate [cytosol] + H+ [periplasm]
   Genes: WP_020404414.1

67. H+/Propionate symporter (periplasm)
   H+ [periplasm] + Propionate (n-C3:0) [periplasm] -> H+ [cytosol] + Propionate (n-C3:0) [cytosol]
   Genes: WP_020403209.1

68. Na+/Propionate symporter (periplasm)
   Sodium [periplasm] + Propionate (n-C3:0) [periplasm] -> Sodium [cytosol] + Propionate (n-C3:0) [cytosol]
   Genes: WP_020403209.1 or WP_020404543.1

69. L-proline reversible transport via proton symport (periplasm)
   H+ [periplasm] + L-Proline [periplasm] <-> H+ [cytosol] + L-Proline [cytosol]
   Genes: WP_020403196.1

70. Na+/Proline-L symporter (periplasm)
   Sodium [periplasm] + L-Proline [periplasm] -> Sodium [cytosol] + L-Proline [cytosol]
   Genes: WP_020404543.1

71. Pyruvate reversible transport via proton symport (periplasm)
   H+ [periplasm] + Pyruvate [periplasm] <-> H+ [cytosol] + Pyruvate [cytosol]
   Genes: WP_020403209.1

72. Pyruvate transport via sodium symport
   Sodium [periplasm] + Pyruvate [periplasm] -> Sodium [cytosol] + Pyruvate [cytosol]
   Genes: WP_020403209.1

73. D-tartrate transport via proton symport (3 H) (periplasm)
   3 H+ [periplasm] + D-tartrate [periplasm] -> 3 H+ [cytosol] + D-tartrate [cytosol]

74. Taurine transport via ABC system (periplasm), EC 3.6.3.36
   ATP [cytosol] + H2O [cytosol] + Taurine [periplasm] -> ADP [cytosol] + H+ [cytosol] + Phosphate [cytosol] + Taurine [cytosol]

75. Zinc transport out via antiport (periplasm)
   Zinc [cytosol] + H+ [periplasm] + Potassium [periplasm] -> H+ [cytosol] + Potassium [cytosol] + Zinc [periplasm]
   Genes: (WP_020403589.1 and WP_020403875.1 and WP_020403943.1 and WP_020403944.1) or (WP_020403875.1 and WP_020404894.1 and WP_020404895.1 and WP_083909928.1)

76. Arsenate reversible transport via symport (periplasm)
   H+ [periplasm] + Arsenate [periplasm] <-> Arsenate [cytosol] + H+ [cytosol]

77. Arsenate transporter via sodium antiport (periplasm)
   Arsenate [cytosol] + Sodium [periplasm] -> Sodium [cytosol] + Arsenate [periplasm]
   Genes: WP_020402360.1

78. D-arabinose transport via proton symport (periplasm)
   H+ [periplasm] + D Arabinose [periplasm] -> H+ [cytosol] + D Arabinose [cytosol]

79. D-arabinose transport via proton antiport (periplasm)
   H+ [periplasm] + D Arabinose [cytosol] -> H+ [cytosol] + D Arabinose [periplasm]
   Genes: WP_020402126.1

80. Iron (II) transport via ABC system (GTP) (periplasm)
   GTP [cytosol] + H2O [cytosol] + Fe2+ [periplasm] -> Fe2+ [cytosol] + GDP [cytosol] + H+ [cytosol] + Phosphate [cytosol]
   Genes: WP_020402008.1

81. Iron(II) transport out via antiport (periplasm)
   Fe2+ [cytosol] + H+ [periplasm] + Potassium [periplasm] -> H+ [cytosol] + Potassium [cytosol] + Fe2+ [periplasm]
   Genes: (WP_020403589.1 and WP_020403875.1 and WP_020403943.1 and WP_020403944.1) or (WP_020403875.1 and WP_020404894.1 and WP_020404895.1 and WP_083909928.1)

82. Indole transport via proton symport, irreversible (periplasm)
   H+ [cytosol] + Indole [cytosol] -> H+ [periplasm] + Indole [periplasm]
   Genes: WP_020404426.1 or (WP_020401860.1 and WP_020401861.1) or (WP_020401860.1 and WP_020401861.1 and WP_020402169.1)

83. Indole transport via proton symport, reversible (periplasm)
   H+ [periplasm] + Indole [periplasm] <-> H+ [cytosol] + Indole [cytosol]

Subsystem: Transport, Inner Membrane